Glycolysis in Roseospira marina

Class: Carbohydrate degradation. Proteins placed by automatic annotation (unreviewed entries).

Sub-pathway: D-glyceraldehyde 3-phosphate and glycerone phosphate from D-glucose
Step 2 of 4: glucose-6-phosphate isomerase (EC 5.3.1.9). Genes: pgi (F1188_08915, A0A5M6IBW0)
  alpha-D-glucose 6-phosphate = beta-D-fructose 6-phosphate [RHEA:11816]
Step 3 of 4: diphosphate--fructose-6-phosphate 1-phosphotransferase (EC 2.7.1.90). Genes: pfp (F1188_15140, A0A5M6IA40)
  beta-D-fructose 6-phosphate + diphosphate = beta-D-fructose 1,6-bisphosphate + phosphate + H(+) [RHEA:13613]
Step 3 of 4: 6-phosphofructokinase (EC 2.7.1.11). Genes: pfkA (F1188_06330, A0A5M6IES3)
  beta-D-fructose 6-phosphate + ATP = beta-D-fructose 1,6-bisphosphate + ADP + H(+) [RHEA:16109]
Step 4 of 4: fructose-bisphosphate aldolase (EC 4.1.2.13). Genes: F1188_08000 (A0A5M6ICJ7), F1188_07175 (A0A5M6IE18)
  beta-D-fructose 1,6-bisphosphate = D-glyceraldehyde 3-phosphate + dihydroxyacetone phosphate [RHEA:14729]

Sub-pathway: D-glyceraldehyde 3-phosphate from glycerone phosphate
Step 1 of 1: triose-phosphate isomerase (EC 5.3.1.1). Genes: tpiA (F1188_04110, A0A5M6IGS1)
  D-glyceraldehyde 3-phosphate = dihydroxyacetone phosphate [RHEA:18585]

Sub-pathway: pyruvate from D-glyceraldehyde 3-phosphate
Step 2 of 5: phosphoglycerate kinase (EC 2.7.2.3). Genes: pgk (F1188_06360, A0A5M6IE15)
  (2R)-3-phosphoglycerate + ATP = (2R)-3-phospho-glyceroyl phosphate + ADP [RHEA:14801]
Step 3 of 5: phosphoglycerate mutase (2,3-diphosphoglycerate-dependent) (EC 5.4.2.11); phosphoglycerate mutase (2,3-diphosphoglycerate-independent) (EC 5.4.2.12). Genes: gpmI (F1188_01635, A0A5M6IGT5)
  (2R)-2-phosphoglycerate = (2R)-3-phosphoglycerate [RHEA:15901]
Step 4 of 5: phosphopyruvate hydratase (EC 4.2.1.11). Genes: eno (F1188_04130, A0A5M6IFN5)
  (2R)-2-phosphoglycerate = phosphoenolpyruvate + H2O [RHEA:10164]
Step 5 of 5: pyruvate kinase (EC 2.7.1.40). Genes: pyk (F1188_03630, A0A5M6IHG8)
  pyruvate + ATP = phosphoenolpyruvate + ADP + H(+) [RHEA:18157]
